Organism: Boechera stricta
Source: BstrictaCyc enzyme list, placed on PMN pathways by enzyme name (computationally predicted pathway/genome database)

Reaction steps:
1. 2 geranylgeranyl diphosphate => prephytoene diphosphate + diphosphate (EC 2.5.1.32)
   no enzyme is linked to this step in the database
2. prephytoene diphosphate => 15-cis-phytoene + diphosphate (EC 2.5.1.32)
   no enzyme is linked to this step in the database
3. 15-cis-phytoene + a plastoquinone => 15,9'-di-cis-phytofluene + a plastoquinol
   enzyme: 15-cis phytoene desaturase, encoded by Bostr.22252s0112, Bostr.0597s0020, Bostr.5022s0161
4. 15,9'-di-cis-phytofluene + a plastoquinone => 9,15,9'-tri-cis-ζ-carotene + a plastoquinol
   enzyme: 15-cis phytoene desaturase, encoded by Bostr.22252s0112, Bostr.0597s0020, Bostr.5022s0161
5. 9,15,9'-tri-cis-ζ-carotene <=> 9,9'-di-cis-ζ-carotene (EC 5.2.1.12; spontaneous)
   enzyme: zeta-carotene isomerase, encoded by Bostr.13671s0388
6. 9,9'-di-cis-ζ-carotene + an electron-transfer quinone => 7,9,9'-cis-neurosporene + an electron-transfer quinol
   enzyme: zeta-carotene desaturase, encoded by Bostr.2570s0208
7. 7,9,9'-cis-neurosporene + an electron-transfer quinone => prolycopene + an electron-transfer quinol
   no enzyme is linked to this step in the database
8. prolycopene => all-trans-lycopene (EC 5.2.1.13)
   enzyme: prolycopene isomerase, encoded by Bostr.30057s0034, Bostr.25219s0278
9. all-trans-lycopene => γ-carotene (EC 5.5.1.19)
10. γ-carotene => β-carotene (EC 5.5.1.19)
11. β-carotene + dioxygen + 2 reduced ferredoxin [iron-sulfur] cluster + 2 H+ => β-cryptoxanthin + H2O + 2 oxidized ferredoxin [iron-sulfur] cluster (EC 1.14.99.-)
   enzyme: Beta-carotene 3-hydroxylase, encoded by Bostr.7867s0386, Bostr.7305s0013
12. β-cryptoxanthin + dioxygen + 2 reduced ferredoxin [iron-sulfur] cluster + 2 H+ => zeaxanthin + H2O + 2 oxidized ferredoxin [iron-sulfur] cluster (EC 1.14.99.-)
   no enzyme is linked to this step in the database
13. H+ + antheraxanthin + L-ascorbate => zeaxanthin + dehydroascorbate + H2O (EC 1.10.99.3)
   enzyme: violaxanthin de-epoxidase, encoded by Bostr.5022s0049, Bostr.25219s0089
   follows step 14
14. zeaxanthin + 2 reduced ferredoxin [iron-sulfur] cluster + 2 H+ + dioxygen => antheraxanthin + 2 oxidized ferredoxin [iron-sulfur] cluster + H2O (EC 1.14.13.90)
   enzyme: zeaxanthin epoxidase, encoded by Bostr.5022s0078, Bostr.0568s0126
15. H+ + violaxanthin + L-ascorbate => antheraxanthin + dehydroascorbate + H2O (EC 1.10.99.3)
   enzyme: violaxanthin de-epoxidase, encoded by Bostr.5022s0049, Bostr.25219s0089
   follows step 16
16. antheraxanthin + 2 reduced ferredoxin [iron-sulfur] cluster + 2 H+ + dioxygen => violaxanthin + 2 oxidized ferredoxin [iron-sulfur] cluster + H2O (EC 1.14.13.90)
   enzyme: antheraxanthin epoxidase, encoded by Bostr.5022s0078, Bostr.0568s0126
   follows step 14
17. all-trans-lycopene => δ-carotene (EC 5.5.1.18)
18. δ-carotene => α-carotene (EC 5.5.1.19)
19. H+ + α-carotene + NADPH + dioxygen => zeinoxanthin + NADP+ + H2O (EC 1.14.99)
20. zeinoxanthin + a reduced [NADPH-hemoprotein reductase] + dioxygen => lutein + an oxidized [NADPH-hemoprotein reductase] + H2O (EC 1.14.14.158)

Genes (13): Bostr.22252s0112, Bostr.0597s0020, Bostr.5022s0161, Bostr.13671s0388, Bostr.2570s0208, Bostr.30057s0034, Bostr.25219s0278, Bostr.7867s0386, Bostr.7305s0013, Bostr.5022s0049, Bostr.25219s0089, Bostr.5022s0078, Bostr.0568s0126

This is the pathway superpathway of carotenoid biosynthesis in plants

Identifier: CAROTENOID-PWY
Pathway class: Carotenoid Biosynthesis
Sub-pathways: violaxanthin, antheraxanthin and zeaxanthin interconversion; trans-lycopene biosynthesis II (oxygenic phototrophs and green sulfur bacteria); zeaxanthin biosynthesis
Linked pathways: geranylgeranyl diphosphate -> geranylgeranyl diphosphate biosynthesis; δ-carotene -> lactucaxanthin biosynthesis; trans-neoxanthin -> abscisic acid biosynthesis
Evidence in the reference record: computational

Summary (from the reference record of this pathway):
General information: Carotenoids with cyclic ends are integral constituents of plants, algae and cyanobacteria photosynthetic reaction centers. Animals, including humans, cannot synthesize carotenoids, although they are an essential source of retinoids and vitamin A. These isoprenoids pigments are lipid-soluble and are involved in a variety of functions including: protection against photooxidative stress through energy-dissipation of excess light absorbed by the antenna pigments; light-harvest for photosynthesis; the prominent lutein, as well as zeaxanthin, are involved in the reduction of cataract and macular degeneration; others are exploited as coloring agents in flowers and fruits to attract pollinators (and in industry as food colorant) and agents of seed dispersal; finally they are precursors for the plant growth hormone abscisic acid and vitamin A (for a succinct review of the applications of carotenoids, see [PMID 15012246]). Carotenoids are C40 isoprenoids which consist of eight isoprene units and can be divided in two major groups: carotene and xanthophylls. Carotenes are linear or cyclized hydrocarbons such as lycopene, α-carotene and β-carotene. Xanthophylls are oxygenated derivatives (epoxy, keto or hydroxyl groups) of carotenes; for example: lutein, zeaxanthin. The carotenoid composition varies from species to species; the concentration and composition of xanthophylls are affected by light intensity and the accumulation of specific carotenoids in fruit and flower chromoplasts is a highly, developmentally regulated process [PMID 12232210, 8485401]. Important carotenoids variations are observed during fruit ripening (for review, see [PMID 10205893]). Higher plant chloroplasts typically accumulate lutein, β-carotene, violaxanthin and neoxanthin in the thylakoid membrane-bound photosystems [PMID 1885603]. β-Carotene is generally found in the reaction center where it plays a critical photoprotective role by quenching triplet chlorophyll and singlet oxygen, and can undergo rapid degradation during photooxidation. Adjacent to the reaction centers, in the core complex proteins, β-carotene and lutein can be found [PMID 1885603, 8444169]. Finally, the surrounding antenna complexes contain xanthophylls (lutein, violaxanthin and neoxanthin) [PMID 1885603, 8444169]. In the chromoplasts of ripening fruits and flower petals, and in the chloroplasts of senescing leaves, the carotenoids are found in membranes or in oil bodies or other structures within the stroma. This pathway: The carotenoid pigments are synthesized in the plastids of plants where it is derived from the pathways of isoprenoid biosynthesis (for review, see [PMID 15012246]). More specifically, the first committed step of carotenoid biosynthesis is that of the formation of phytoene from geranylgeranyl diphosphate, obtained from the superpathway of geranylgeranyl diphosphate biosynthesis II (via MEP). This conversion is in fact a two-step reaction catalyzed by the enzyme phytoene synthase. Phytoene then undergoes a series of four desaturation reactions leading to the formation of all-trans-lycopene via all-trans phytofluene, all-trans-ζ-carotene, all-trans neurosporene. Although the desaturation steps use all-trans compounds in bacteria, plants accumulate small amounts of cis-carotenes indicative of additional cis-to-trans isomerization steps (see note below). An important branch-point in the biosynthesis of carotenoids lies in the cyclization of the linear, pink all-trans-lycopene into carotenes with all-β-, all-ε- or mixed β and ε rings. Carotenoids with two ε rings are, however, rarely observed in plants and algae, and, when detected, are usually found in trace amounts; lettuce is a rare example of plants known to accumulate substantial amounts of bicyclic ε ring carotenoids (see lactucaxanthin biosynthesis). The cyclization reaction are catalyzed by lycopene β- or ε-cyclases. These cyclases all share an amino acid sequence signature that is conserved in those enzymes and binds dinucleotides such as FAD and NADP [PMID 8837512], but otherwise share little resemblance. The formation of α-carotene from lycopene is likely to proceed by the addition of a β-ring to δ-carotene. The alternative route (addition of an ε-ring to γ-carotene) appears unlikely as the ε-cyclase does not seem to be able to add a second ε ring to the monocyclic δ-carotene [PMID 8837512]. Finally, the carotenes are oxygenated in various ways (hydroxylation, epoxydation, de-epoxidation) to form xanthophylls which comprise most of the carotenoid pigments in the thylakoid membrane of plants. Hydroxylations play an important role in the oxygenation of carotenes and are catalyzed by hydroxylases acting specifically onto β or ε rings. It has been postulated that the regulation of ε-cyclase, possibly through control of gene expression, determines xanthophylls composition in leaves and other plant tissues, since its products (δ-carotene) is destined to the α-carotene branch [PMID 10205893]. In photosynthetic tissues, carotenoids generally occur as their stable trans configuration. For neoxanthin, however, it would appear that the 9'-cis isomer: 9'-cis-neoxanthin, is favored in photosynthetic tissues, while trans-neoxanthin preferentially accumulates in non-photosynthetic plant tissues or plants grown in the dark or under low light conditions [PMID 11029576]. It has been postulated that a Δ9'-neoxanthin isomerase may exist in spinach [PMID 10725601]; moreover, while both isomers were detected during the characterization of the tomato neoxanthin synthase, the authors deemed the isomerization unlikely to be due to the activity of the enzyme per se [PMID 11029576]. Important note on cis-to-trans isomerization for plants carotenoid biosynthesis: The carotenoid biosynthesis pathway is shown here with all its compounds in their trans configuration. Recent data suggests, however, that carotenoid biosynthesis in plants proceeds via the cis-to-trans isomerization of various carotenes during the desaturation process [PMID 11884678, 11884677, 15557094]. A number of plant enzyme with carotenoid isomerase activity have been described that can catalyze various cis-to-trans isomerization reactions exemplified by: prolycopene => all-trans-lycopene.
